Pathway: Selenocompound metabolism - Sulfitobacter alexandrii
KEGG pathway suam00450
Organism: Sulfitobacter alexandrii (Prokaryotes > Bacteria > Alphaproteobacteria > Sulfitobacter)
Derived from the reference map by orthology, which does not show that the pathway is active here.
Class: Metabolism > Metabolism of other amino acids

## Reactions
  L-Selenocysteine => L-Alanine + Hydrogen selenide. L-Selenocysteine + Reduced acceptor <=> Hydrogen selenide + L-Alanine + Acceptor (R03599, EC 4.4.1.16). Catalysed by cysteine desulfurase / selenocysteine lyase: BOO69_08135.
  Hydrogen selenide => Selenophosphoric acid. ATP + Hydrogen selenide + H2O <=> AMP + Selenophosphoric acid + Orthophosphate (R03595, EC 2.7.9.3). Catalysed by selenide, water dikinase: BOO69_01325.
  L-Seryl-tRNA(Sec) + Selenophosphoric acid => L-Selenocysteinyl-tRNA(Sec). L-Seryl-tRNA(Sec) + Selenophosphoric acid <=> L-Selenocysteinyl-tRNA(Sec) + Orthophosphate (R08219, EC 2.9.1.1). Catalysed by L-seryl-tRNA(Ser) seleniumtransferase: BOO69_10980.
  Selenate => Adenylyl selenate. ATP + Selenate <=> Diphosphate + Adenylyl selenate (R04929, EC 2.7.7.4). Catalysed by sulfate adenylyltransferase: BOO69_04090.
  L-Selenocysteine => L-Selenocystathionine. O-Phosphorylhomoserine + L-Selenocysteine <=> L-Selenocystathionine + Orthophosphate (R04944, EC 2.5.1.48). Catalysed by cystathionine gamma-synthase: BOO69_11430.
  L-Selenocystathionine => Selenohomocysteine. L-Selenocystathionine + H2O <=> Selenohomocysteine + Ammonia + Pyruvate (R04941, EC 4.4.1.13). Catalysed by cysteine-S-conjugate beta-lyase: BOO69_01585.
  Selenohomocysteine => L-Selenomethionine. Selenohomocysteine + 5-Methyltetrahydropteroyltri-L-glutamate <=> L-Selenomethionine + Tetrahydropteroyltri-L-glutamate (R09365, EC 2.1.1.13). Catalysed by 5-methyltetrahydrofolate--homocysteine methyltransferase: BOO69_07465, BOO69_08775.
  L-Selenomethionine => Selenomethionyl-tRNA(Met). ATP + L-Selenomethionine + tRNA(Met) <=> AMP + Diphosphate + Selenomethionyl-tRNA(Met) (R04773, EC 6.1.1.10). Catalysed by methionyl-tRNA synthetase: BOO69_12420.
  L-Selenocysteine => L-Selenocystathionine. O-Succinyl-L-homoserine + L-Selenocysteine <=> L-Selenocystathionine + Succinate (R04946, EC 2.5.1.48). Catalysed by cystathionine gamma-synthase: BOO69_11430.
  Selenite => Hydrogen selenide. Hydrogen selenide + 3 NADP+ + 3 H2O <=> Selenite + 3 NADPH + 5 H+ (R03596, EC 1.8.1.9). Catalysed by thioredoxin reductase (NADPH): BOO69_04100.
  Methylselenic acid => Methaneselenol. 2 NADPH + 2 H+ + Methylselenic acid <=> 2 NADP+ + 2 H2O + Methaneselenol (R09372, EC 1.8.1.9). Catalysed by thioredoxin reductase (NADPH): BOO69_04100.
